UDP-N-acetyl-alpha-D-glucosamine biosynthesis in Clohesyomyces aquaticus

Class: Nucleotide-sugar biosynthesis. Proteins placed by automatic annotation (unreviewed entries).

Sub-pathway: N-acetyl-alpha-D-glucosamine 1-phosphate from alpha-D-glucosamine 6-phosphate (route I)
Step 1 of 2: glucosamine-phosphate N-acetyltransferase (EC 2.3.1.4). Genes: BCR34DRAFT_482746 (A0A1Y1ZRB5)
  D-glucosamine 6-phosphate + acetyl-CoA = N-acetyl-D-glucosamine 6-phosphate + CoA + H(+) [RHEA:10292]
Step 2 of 2: phosphoacetylglucosamine mutase (EC 5.4.2.3). Genes: BCR34DRAFT_478937 (A0A1Y1ZX85)
  N-acetyl-alpha-D-glucosamine 1-phosphate = N-acetyl-D-glucosamine 6-phosphate [RHEA:23804]

Sub-pathway: alpha-D-glucosamine 6-phosphate from D-fructose 6-phosphate
Step 1 of 1: glutamine--fructose-6-phosphate transaminase (isomerizing) (EC 2.6.1.16). Genes: BCR34DRAFT_557449 (A0A1Y2A1C8)
  D-fructose 6-phosphate + L-glutamine = D-glucosamine 6-phosphate + L-glutamate [RHEA:13237]

Not placed at a step:
Other members. Genes: BCR34DRAFT_488330 (A0A1Y1ZEV1), BCR34DRAFT_622359 (A0A1Y2A253)
